MapMan bin: Phytohormone action > strigolactone > perception and signal transduction > signal modulator (SMXL)
Species: Solanum tuberosum
Database: MapMan bin assignment (PLAZA 5.0)
Identifier: 11.9.2.3
Parent bin: Phytohormone action > strigolactone > perception and signal transduction

Genes assigned to this bin (8):
LOC102587965, LOC102606448, LOC102598944, LOC102606054, LOC102599854, LOC102582744, LOC102585124, LOC102595423
